Organism: Gossypium hirsutum
Source: MapMan bin assignment (PLAZA 5.0)

Genes assigned to this bin (26):
Gohir.A01G073900, Gohir.A01G141800, Gohir.A03G080200, Gohir.A05G167700, Gohir.A05G320800, Gohir.A05G364400, Gohir.A06G180500, Gohir.A09G020700, Gohir.A09G213668, Gohir.A10G096900, Gohir.A10G153000, Gohir.A11G002800, Gohir.A11G179200, Gohir.D01G060400, Gohir.D01G101800, Gohir.D02G096300, Gohir.D04G050400, Gohir.D05G170700, Gohir.D05G192850, Gohir.D05G323000, Gohir.D06G187300, Gohir.D09G020200, Gohir.D10G091200, Gohir.D10G113200, Gohir.D11G002400,
Gohir.D11G186900

MapMan bin: Redox homeostasis > thiol-based redox regulation > thioredoxin activities > H-type thioredoxin
Identifier: 10.4.3.2
Parent bin: Redox homeostasis > thiol-based redox regulation > thioredoxin activities
